Organism: Rodentibacter genomosp. 1. Proteins placed by automatic annotation (unreviewed entries).

Sub-pathway: pyridoxine 5'-phosphate from D-erythrose 4-phosphate
Step 3 of 5: phosphoserine transaminase (EC 2.6.1.52). Genes: serC (BKK54_02190, A0A1V3J946)
  4-(phosphooxy)-L-threonine + 2-oxoglutarate = (R)-3-hydroxy-2-oxo-4-phosphooxybutanoate + L-glutamate [RHEA:16573]
  O-phospho-L-serine + 2-oxoglutarate = 3-phosphooxypyruvate + L-glutamate [RHEA:14329]

Pathway: pyridoxine 5'-phosphate biosynthesis (cofactor biosynthesis) in Rodentibacter genomosp. 1.
